Organism: Desmodus rotundus. Proteins placed by automatic annotation (unreviewed entries).

Sub-pathway: acetoacetyl-CoA from succinyl-CoA
Step 1 of 1: 3-oxoacid CoA-transferase (EC 2.8.3.5). Genes: K9J1K4
  a 3-oxo acid + succinyl-CoA = a 3-oxoacyl-CoA + succinate [RHEA:24564]
  acetoacetate + succinyl-CoA = acetoacetyl-CoA + succinate [RHEA:25480]

Pathway: succinyl-CoA degradation (ketone metabolism) in Desmodus rotundus.
